Glutathione metabolism - Curtobacterium aetherium
KEGG pathway cuf00480
Organism: Curtobacterium aetherium (Prokaryotes > Bacteria > Actinomycetota > Curtobacterium)
Genes are placed on KEGG's reference pathway by orthology. The organism may not use every step.
Only part of this genome's gene assignments is listed here.
Class: Metabolism > Metabolism of other amino acids

Reactions
- 5-Oxoproline => L-Glutamate. ATP + 5-Oxoproline + 2 H2O <=> ADP + Orthophosphate + L-Glutamate (R00251, EC 3.5.2.9). Catalysed by 5-oxoprolinase (ATP-hydrolysing) subunit A: KM842_00390.
- Cys-Gly => Glycine + L-Cysteine. Cys-Gly + H2O <=> L-Cysteine + Glycine (R00899, EC 3.4.11.2). Catalysed by aminopeptidase N: pepN (KM842_08385).
- R-S-Cysteinylglycine => S-Substituted L-cysteine + Glycine. R-S-Cysteinylglycine + H2O <=> S-Substituted L-cysteine + Glycine (R04951, EC 3.4.11.2). Catalysed by aminopeptidase N: pepN.
- NADP+ => NADPH. 6-Phospho-D-gluconate + NADP+ <=> D-Ribulose 5-phosphate + CO2 + NADPH + H+ (R01528, EC 1.1.1.44). Catalysed by 6-phosphogluconate dehydrogenase: gnd (KM842_13345).
